A KEGG organism pathway
Organism: Galdieria sulphuraria (Eukaryotes > Plants > Red algae > Bangiophyceae)
Derived from the reference map by orthology, which does not show that the pathway is active here.

Genes
* Gasu_43310: serine O-acetyltransferase [K00640; EC 2.3.1.30]
* Gasu_48740: serine O-acetyltransferase [K00640; EC 2.3.1.30]

Name of this pathway: Exopolysaccharide biosynthesis - Galdieria sulphuraria
KEGG pathway gsl00543
Class: Metabolism > Glycan biosynthesis and metabolism
